Organism: Candidatus Methanobinarius endosymbioticus. Proteins placed by automatic annotation (unreviewed entries).

Sub-pathway: cob(II)yrinate a,c-diamide from sirohydrochlorin (anaerobic route)
Step 10 of 10: cobyrinate a,c-diamide synthase (glutamine-hydrolyzing) (EC 6.3.5.11); Ni-sirohydrochlorin a,c-diamide synthase (EC 6.3.5.12). Genes: cbiA_2 (ALNOE001_13540, A0A366MA53)
  cob(II)yrinate + 2 L-glutamine + 2 ATP + 2 H2O = cob(II)yrinate a,c diamide + 2 L-glutamate + 2 ADP + 2 phosphate + 2 H(+) [RHEA:26289]
  Ni-sirohydrochlorin + 2 L-glutamine + 2 ATP + 2 H2O = Ni-sirohydrochlorin a,c-diamide + 2 L-glutamate + 2 ADP + 2 phosphate + 2 H(+) [RHEA:52896]

Sub-pathway: adenosylcobalamin from cob(II)yrinate a,c-diamide
Step 7 of 7: adenosylcobinamide-GDP ribazoletransferase (EC 2.7.8.26). Genes: cobS (ALNOE001_20860, A0A366M935)
  alpha-ribazole 5'-phosphate + adenosylcob(III)inamide-GDP = adenosylcob(III)alamin 5'-phosphate + GMP + H(+) [RHEA:23560]
  alpha-ribazole + adenosylcob(III)inamide-GDP = adenosylcob(III)alamin + GMP + H(+) [RHEA:16049]

Not placed at a step:
Other members. Genes: cbiB (ALNOE001_17250, A0A366M8R2), ALNOE001_16520 (A0A366M908), ALNOE001_12550 (A0A366MAD1), ALNOE001_02730 (A0A366MDL9)

Pathway: adenosylcobalamin biosynthesis (cofactor biosynthesis) in Candidatus Methanobinarius endosymbioticus.
